Alternate Carbon Metabolism in Chryseobacterium frigidisoli DSM 26000
Subsystem of EMBL GEMs Chryseobacterium frigidisoli DSM 26000, a genome-scale metabolic model of Chryseobacterium frigidisoli DSM 26000. It holds 69 reactions and 53 genes.
The model file names no subsystems; reactions are grouped by the subsystem or pathway that their identifiers have in BiGG, VMH, KEGG or MetaCyc, so a group may be only a fragment of its pathway.

1. 2-dehydro-D-gluconate reductase (NADH) (2DGLCNRx)
   H+ + NADH + 2-Dehydro-D-gluconate → D-Gluconate + NAD+  (cytosol)
   Genes: WP_090078409.1

2. 5-dehydro-D-gluconate reductase (5DGLCNR), EC 1.1.1.69
   5-Dehydro-D-gluconate + H+ + NADPH ⇌ D-Gluconate + NADP+  (cytosol)
   Genes: WP_090082290.1

3. 2-dehydro-D-gluconate reductase (NADPH) (2DGLCNRy), EC 1.1.1.215
   H+ + NADPH + 2-Dehydro-D-gluconate → D-Gluconate + NADP+  (cytosol)
   Genes: WP_090078409.1

4. Arabinose-5-phosphate isomerase (A5PISO), EC 5.3.1.13
   D-Ribulose 5-phosphate ⇌ D-Arabinose 5-phosphate  (cytosol)
   Genes: WP_090079202.1

5. Alpha-amylase (AAMYL)
   1,4-alpha-D-glucan → Maltohexaose  (cytosol)
   Genes: WP_090079470.1

6. Amylomaltase (maltohexaose) (AMALT4), EC 2.4.1.25
   Maltose + Maltohexaose → D-Glucose + Maltoheptaose  (cytosol)

7. Maltodextrin glucosidase (maltoheptaose) (MLTG5), EC 3.2.1.20
   H2O + Maltoheptaose → D-Glucose + Maltohexaose  (cytosol)
   Genes: WP_090078708.1 or WP_090080502.1

8. Maltodextrin glucosidase (maltohexaose) (MLTG4), EC 3.2.1.20
   H2O + Maltohexaose → D-Glucose + Maltopentaose  (cytosol)
   Genes: WP_090078708.1 or WP_090080502.1

9. Maltodextrin glucosidase (maltopentaose) (MLTG3), EC 3.2.1.74
   H2O + Maltopentaose → D-Glucose + Maltotetraose  (cytosol)
   Genes: WP_090078708.1 or WP_090080502.1

10. Maltodextrin glucosidase (maltotetraose) (MLTG2)
   H2O + Maltotetraose → D-Glucose + Maltotriose  (cytosol)
   Genes: WP_090078708.1 or WP_090080502.1

11. Maltodextrin glucosidase (maltotriose) (MLTG1), EC 3.2.1.20
   H2O + Maltotriose → D-Glucose + Maltose  (cytosol)
   Genes: WP_090078708.1 or WP_090080502.1

12. Alpha-amylase (periplasm) (AAMYLpp)
   1,4-alpha-D-glucan → Maltohexaose  (periplasm)
   Genes: WP_090079273.1

13. Alcohol dehydrogenase (methanol) (ALCD1), EC 1.1.1.244
   Methanol + NAD+ ⇌ Formaldehyde + H+ + NADH  (cytosol)
   Genes: WP_090081433.1

14. Aldehyde dehydrogenase (propanal, NADP) (ALDD3y)
   H2O + NADP+ + Propanal → 2 H+ + NADPH + Propionate (n-C3:0)  (cytosol)
   Genes: WP_090079181.1

15. Acetate-CoA ligase (ADP-forming) (ACCOAL), EC 6.2.1.13
   ATP + CoA + Propionate (n-C3:0) → ADP + Phosphate + Propanoyl-CoA  (cytosol)
   Genes: WP_090078542.1 or WP_090082651.1

16. Allantoate amidohydrolase (ALLTAMH), EC 3.5.3.9
   Allantoate + 2 H+ + 2 H2O → CO2 + 2 Ammonium + (-)-Ureidoglycolate  (cytosol)

17. Altronate hydrolase (ALTRH), EC 4.2.1.7
   D-Altronate → 2-Dehydro-3-deoxy-D-gluconate + H2O  (cytosol)
   Genes: WP_090082260.1

18. 2-dehydro-3-deoxygluconokinase (DDGLK), EC 2.7.1.45
   2-Dehydro-3-deoxy-D-gluconate + ATP → 2-Dehydro-3-deoxy-D-gluconate 6-phosphate + ADP + H+  (cytosol)
   Genes: WP_090082279.1

19. N-acetyl-D-mannosamine kinase (AMANK), EC 2.7.1.60
   N-Acetyl-D-mannosamine + ATP → N-Acetyl-D-mannosamine 6-phosphate + ADP + H+  (cytosol)

20. N-acetylmannosamine 6-phosphate epimerase (AMANAPEr), EC 5.1.3.9
   N-Acetyl-D-mannosamine 6-phosphate ⇌ N-Acetyl-D-glucosamine 6-phosphate  (cytosol)

21. L-fucose isomerase (ARABDI), EC 5.3.1.3
   D Arabinose ⇌ D-Ribulose  (cytosol)
   Genes: WP_090080225.1

22. Cytidine hydrolase (CYTDH), EC 3.2.2.8
   Cytidine + H2O → Cytosine + D-Ribose  (cytosol)

23. Ribokinase (RBK), EC 2.7.1.15
   ATP + D-Ribose → ADP + H+ + Alpha-D-Ribose 5-phosphate  (cytosol)
   Genes: WP_090079519.1

24. 2,4-dihydroxyhept-2-ene-1,7-dioic acid aldolase (DHEDAA), EC 4.1.2.52
   2,4-Dihydroxyhept-2-enedioate → Pyruvate + Succinic semialdehyde  (cytosol)

25. Deoxyribokinase (DRBK), EC 2.7.1.15
   ATP + Deoxyribose → 2-Deoxy-D-ribose 5-phosphate + ADP + H+  (cytosol)
   Genes: WP_090079519.1

26. Deoxyribose-phosphate aldolase (DRPA), EC 4.1.2.4
   2-Deoxy-D-ribose 5-phosphate → Acetaldehyde + Glyceraldehyde 3-phosphate  (cytosol)
   Genes: WP_090082467.1

27. Aldehyde dehydrogenase (acetaldehyde, NAD) (ALDD2x), EC 1.2.1.5
   Acetaldehyde + H2O + NAD+ → Acetate + 2 H+ + NADH  (cytosol)
   Genes: WP_090078196.1 or WP_090078462.1 or WP_090079181.1

28. Aldehyde dehydrogenase (acetaldehyde, NADP) (ALDD2y), EC 1.2.1.5
   Acetaldehyde + H2O + NADP+ → Acetate + 2 H+ + NADPH  (cytosol)
   Genes: WP_090079181.1

29. Tagatose-bisphosphate aldolase (TGBPA), EC 4.1.2.40
   D-Tagatose 1,6-biphosphate ⇌ Dihydroxyacetone phosphate + Glyceraldehyde 3-phosphate  (cytosol)

30. Glycerol-3-phosphate dehydrogenase (NADP) (G3PD2), EC 1.1.1.94
   Glycerol 3-phosphate + NADP+ ⇌ Dihydroxyacetone phosphate + H+ + NADPH  (cytosol)
   Genes: WP_090078694.1

31. D-galactose 1-phosphatase (GAL1PPpp), EC 3.1.3.94
   Alpha-D-Galactose 1-phosphate + H2O → D-Galactose + Phosphate  (periplasm)
   Genes: WP_090078983.1

32. Galactarate dehydratase (GALCTD), EC 4.2.1.42
   D-Galactarate → 5-Dehydro-4-deoxy-D-glucarate + H2O  (cytosol)
   Genes: WP_090082260.1

33. 5-dehydro-4-deoxyglucarate aldolase (GLCRAL), EC 4.1.2.20
   5-Dehydro-4-deoxy-D-glucarate → 2-Hydroxy-3-oxopropanoate + Pyruvate  (cytosol)

34. Hydroxypyruvate isomerase (HPYRI), EC 5.3.1.22
   Hydroxypyruvate ⇌ 2-Hydroxy-3-oxopropanoate  (cytosol)

35. Tartronate semialdehyde reductase (TRSARr), EC 1.1.1.60
   2-Hydroxy-3-oxopropanoate + H+ + NADH ⇌ (R)-Glycerate + NAD+  (cytosol)

36. A-galactosidase (melibiose) (GALS3), EC 3.2.1.22
   H2O + Melibiose → D-Galactose + D-Glucose  (cytosol)
   Genes: WP_090078708.1

37. Galactokinase (GALKr), EC 2.7.1.6
   ATP + D-Galactose ⇌ ADP + Alpha-D-Galactose 1-phosphate + H+  (cytosol)

38. UDPglucose--hexose-1-phosphate uridylyltransferase (UGLT), EC 2.7.7.12
   Alpha-D-Galactose 1-phosphate + UDPglucose ⇌ D-Glucose 1-phosphate + UDPgalactose  (cytosol)

39. Phosphoglucomutase (PGMT), EC 5.4.2.5
   D-Glucose 1-phosphate ⇌ D-Glucose 6-phosphate  (cytosol)
   Genes: WP_090078750.1 or WP_090079612.1 or WP_090082435.1

40. UDPglucose 4-epimerase (UDPG4E), EC 5.1.3.2
   UDPglucose ⇌ UDPgalactose  (cytosol)
   Genes: WP_090078862.1 or WP_090078943.1 or WP_090079316.1 or WP_090079375.1

41. Glucuronate isomerase (D-glucuronate) (GUI1), EC 5.3.1.12
   D-Glucuronate ⇌ D-Fructuronate  (cytosol)
   Genes: WP_090082286.1

42. Glucuronate isomerase (D-galacturonate) (GUI2), EC 5.3.1.12
   D-Galacturonate ⇌ D-Tagaturonate  (cytosol)
   Genes: WP_090082286.1

43. Tagaturonate reductase (TAGURr), EC 1.1.1.58
   D-Altronate + NAD+ ⇌ H+ + NADH + D-Tagaturonate  (cytosol)
   Genes: WP_090082264.1

44. Hydroxypyruvate reductase (NADH) (HPYRRx), EC 1.1.1.81
   H+ + Hydroxypyruvate + NADH → (R)-Glycerate + NAD+  (cytosol)
   Genes: WP_090078409.1 or WP_090078785.1

45. Hydroxypyruvate reductase (NADPH) (HPYRRy), EC 1.1.1.81
   H+ + Hydroxypyruvate + NADPH → (R)-Glycerate + NADP+  (cytosol)
   Genes: WP_090078409.1

46. B-galactosidase (LACZ), EC 3.2.1.23
   H2O + Lactose → D-Galactose + D-Glucose  (cytosol)
   Genes: WP_090078947.1

47. B-galactosidase (LACZpp), EC 3.2.1.23
   H2O + Lactose → D-Galactose + D-Glucose  (periplasm)
   Genes: WP_090078947.1

48. Lactaldehyde dehydrogenase (LCADi), EC 1.2.1.22
   H2O + L-Lactaldehyde + NAD+ → 2 H+ + L-Lactate + NADH  (cytosol)
   Genes: WP_090079181.1

49. Malate decarboxylating oxidoreductase (decarboxylating) (MALDDH), EC 1.1.1.83
   D-Malate + NAD+ → CO2 + NADH + Pyruvate  (cytosol)

50. Methylmalonyl-CoA mutase (MMM)
   Succinyl-CoA → (S)-Methylmalonyl-CoA  (cytosol)
   Genes: WP_090081185.1

51. Methylmalonyl-CoA decarboxylase (MMCD), EC 4.1.1.9
   H+ + (S)-Methylmalonyl-CoA → CO2 + Propanoyl-CoA  (cytosol)

52. Methylmalonyl-CoA epimerase (MME), EC 5.1.99.1
   (R)-Methylmalonyl-CoA ⇌ (S)-Methylmalonyl-CoA  (cytosol)
   Genes: WP_090078275.1

53. Methylmalonyl-CoA mutase (MMM2), EC 5.4.99.2
   Succinyl-CoA → (R)-Methylmalonyl-CoA  (cytosol)
   Genes: WP_090081185.1 or (WP_090078827.1 and WP_090081185.1)

54. Ring 1,2-phenylacetyl-CoA epoxidase (NADPH) (PACCOAE)
   H+ + NADPH + O2 + Phenylacetyl-CoA → H2O + NADP+ + Ring 1,2-epoxyphenylacetyl-CoA  (cytosol)
   Genes: WP_090078505.1 and WP_090078506.1 and WP_090078507.1 and WP_090078831.1 and WP_090079813.1

55. Ring 1,2-epoxyphenylacetyl-CoA isomerase (oxepin-CoA forming) (REPHACCOAI)
   Ring 1,2-epoxyphenylacetyl-CoA ⇌ 2-oxepin-2(3H)-ylideneacetyl-CoA  (cytosol)
   Genes: WP_090078504.1

56. Oxepin-CoA hydrolase/ 3-oxo-5,6-dehydrosuberyl-CoA semialdehyde dehydrogenase (NADP+) (OXCOAHDH)
   2-oxepin-2(3H)-ylideneacetyl-CoA + 2 H2O + NADP+ → 3-oxo-5,6-dehydrosuberyl-CoA + 2 H+ + NADPH  (cytosol)
   Genes: WP_090080139.1

57. 3-oxo-5,6-dehydrosuberyl-CoA thiolase (OXDHCOAT), EC 2.3.1.223
   3-oxo-5,6-dehydrosuberyl-CoA + CoA → 2,3-dehydroadipyl-CoA + Acetyl-CoA  (cytosol)
   Genes: WP_090078504.1 and WP_090078959.1

58. 2,3-dehydroadipyl-CoA hydratase (DHACOAH), EC 4.2.1.17
   2,3-dehydroadipyl-CoA + H2O ⇌ (3S)-3-Hydroxyadipyl-CoA  (cytosol)

59. 3-hydroxyadipyl-CoA dehydrogenase (NAD+) (HADPCOADH3), EC 1.1.1.35
   (3S)-3-Hydroxyadipyl-CoA + NAD+ ⇌ H+ + NADH + 3-Oxoadipyl-CoA  (cytosol)
   Genes: WP_090078502.1

60. Phosphofructokinase (PFK_2), EC 2.7.1.56
   ATP + D-Tagatose 6-phosphate → ADP + H+ + D-Tagatose 1,6-biphosphate  (cytosol)
   Genes: WP_090079527.1

61. Phosphomannomutase (PMANM), EC 5.4.2.8
   D-Mannose 1-phosphate ⇌ D-Mannose 6-phosphate  (cytosol)
   Genes: WP_090080684.1 or WP_090081682.1

62. Mannose-6-phosphate isomerase (MAN6PI), EC 5.3.1.8
   D-Mannose 6-phosphate ⇌ D-Fructose 6-phosphate  (cytosol)
   Genes: WP_090078635.1 or WP_090079333.1 or WP_090080620.1

63. Sucrose hydrolyzing enzyme (SUCR), EC 3.2.1.48
   H2O + Sucrose → D-Fructose + D-Glucose  (cytosol)
   Genes: WP_090080502.1

64. Hexokinase (D-fructose:ATP) (HEX7), EC 2.7.1.4
   ATP + D-Fructose → ADP + D-Fructose 6-phosphate + H+  (cytosol)
   Genes: WP_090080380.1

65. Trehalose-6-phosphate hydrolase (TRE6PH), EC 3.2.1.93
   H2O + Alpha,alpha'-Trehalose 6-phosphate → D-Glucose 6-phosphate + D-Glucose  (cytosol)
   Genes: WP_090079445.1 or WP_090080382.1

66. Alpha,alpha-trehalase (periplasm) (TREHpp), EC 3.2.1.28
   H2O + Trehalose → 2 D-Glucose  (periplasm)
   Genes: WP_090079716.1

67. 3-methyl-2-oxobutanoate dehydrogenase (ferredoxin) (VOR2b)
   3-Methyl-2-oxobutanoate + CoA + Ferredoxin (oxidized form 4:2) ⇌ CO2 + H+ + Isobutyryl-CoA + Ferredoxin (reduced form 4:2)  (cytosol)

68. Xylose isomerase (XYLI1), EC 5.3.1.5
   D-Xylose ⇌ D-Xylulose  (cytosol)

69. Xylulokinase (XYLK), EC 2.7.1.17
   ATP + D-Xylulose → ADP + H+ + D-Xylulose 5-phosphate  (cytosol)